PRMT3: predicted functional interactions
Reactome functional interaction network. Organism: Homo sapiens.

PRMT3 has a predicted functional interaction (classifier score) with FBL (0.90), HDAC1 (0.89), HNRNPD (0.89), PRMT1 (0.92).